A KEGG organism pathway
Organism: Effusibacillus dendaii (Prokaryotes > Bacteria > Bacilli > Effusibacillus)
The steps and any description are KEGG's general ones. This genome's genes are matched to them by orthology.

Reactions
- D-Glucose 1-phosphate => dTDP-glucose. dTTP + D-Glucose 1-phosphate <=> Diphosphate + dTDP-glucose (R02328, EC 2.7.7.24). Catalysed by glucose-1-phosphate thymidylyltransferase: skT53_27790, skT53_28070.
- dTDP-glucose => dTDP-4-oxo-6-deoxy-D-glucose. dTDP-glucose <=> dTDP-4-oxo-6-deoxy-D-glucose + H2O (R06513, EC 4.2.1.46). Catalysed by dTDP-glucose 4,6-dehydratase: skT53_27800, skT53_28090.

This pathway is Acarbose and validamycin biosynthesis - Effusibacillus dendaii.
KEGG pathway eff00525
Class: Metabolism > Biosynthesis of other secondary metabolites
